Lanosterol biosynthesis in Scyliorhinus torazame

Class: Terpene metabolism. Proteins placed by automatic annotation (unreviewed entries).

Sub-pathway: lanosterol from farnesyl diphosphate
Step 1 of 3: squalene synthase (EC 2.5.1.21). Genes: scyTo_0024955 (A0A401QG28)
  2 (2E,6E)-farnesyl diphosphate + NADH + H(+) = squalene + 2 diphosphate + NAD(+) [RHEA:32299]
  2 (2E,6E)-farnesyl diphosphate + NADPH + H(+) = squalene + 2 diphosphate + NADP(+) [RHEA:32295]
  presqualene diphosphate + NADH + H(+) = squalene + diphosphate + NAD(+) [RHEA:22228]
  2 (2E,6E)-farnesyl diphosphate = presqualene diphosphate + diphosphate [RHEA:22672]
  presqualene diphosphate + NADPH + H(+) = squalene + diphosphate + NADP(+) [RHEA:22232]
